AGORA2 Lactobacillus rodentium DSM 24759: Vitamin B2 metabolism
Organism: Lactobacillus rodentium DSM 24759
6 reactions and 6 genes.
Reactions are grouped by the subsystem they have in other AGORA2 strains.

1. 3,4-Dihydroxy-2-butanone-4-phosphate synthase (DB4PS), EC 4.1.99.12
   D-ribulose 5-phosphate(2-) => 3,4-dihydroxy-2-butanone 4-phosphate + Formate + H+  (cytoplasm)
   Genes: Lactobacillus_rodentium_DSM_24759__.RAST.CDS.804 and Lactobacillus_rodentium_DSM_24759__.RAST.CDS.804

2. Ferroxidase (FERO), EC 1.16.3.1
   4 Fe2+ + 4 H+ + O2 => 4 Fe3+ + 2 H2O  (cytoplasm)
   Genes: Lactobacillus_rodentium_DSM_24759__.RAST.CDS.681

3. GTP cyclohydrolase II (GTPCII), EC 3.5.4.25
   GTP + 3 H2O => 2,5-Diamino-6-hydroxy-4-(5-phosphoribosylamino)-pyrimidine + Formate + 2 H+ + Diphosphate  (cytoplasm)
   Genes: Lactobacillus_rodentium_DSM_24759__.RAST.CDS.804

4. GTP diphosphokinase (GTPDPK), EC 2.7.6.5
   ATP + GTP => AMP + Guanosine 3-diphosphate 5-triphosphate + H+  (cytoplasm)
   Genes: Lactobacillus_rodentium_DSM_24759__.RAST.CDS.1027 or Lactobacillus_rodentium_DSM_24759__.RAST.CDS.354 or Lactobacillus_rodentium_DSM_24759__.RAST.CDS.1304

5. Riboflavin Kinase (RBFK), EC 2.7.1.26
   ATP + Riboflavin => ADP + FMN + H+  (cytoplasm)
   Genes: Lactobacillus_rodentium_DSM_24759__.RAST.CDS.1072 and Lactobacillus_rodentium_DSM_24759__.RAST.CDS.1072

6. FMN Adenylyltransferase (FMNAT), EC 2.7.7.2
   ATP + FMN + H+ => FAD + Diphosphate  (cytoplasm)
   Genes: Lactobacillus_rodentium_DSM_24759__.RAST.CDS.1072 and Lactobacillus_rodentium_DSM_24759__.RAST.CDS.1072